Phospholipid metabolism in Methyloprofundus sedimenti

Class: Lipid metabolism. Proteins placed by automatic annotation (unreviewed entries).

Member: acyl phosphate:glycerol-3-phosphate acyltransferase (EC 2.3.1.275). Genes: plsY (AU255_02850, A0A1V8M5L8)
  an acyl phosphate + sn-glycerol 3-phosphate = a 1-acyl-sn-glycero-3-phosphate + phosphate [RHEA:34075]
Member: phosphate acyltransferase (EC 2.3.1.274). Genes: plsX (AU255_15890, A0A1V8M2B1)
  a fatty acyl-[ACP] + phosphate = an acyl phosphate + holo-[ACP] [RHEA:42292]
